One subsystem of phaeogem Laminaria digitata MALE, a genome-scale metabolic model of Laminaria digitata: 3 reactions and 57 genes.

reaction | equation | compartment | EC | gene rule | PMID
Isopentenyl-diphosphate delta3-delta2-isomerase | 3-methylbut-3-en-1-yl diphosphate <-> prenyl diphosphate | cytosol | - | (L_digitata_M_contig40809_1_1) or (L_digitata_M_contig5674_2_1) or (L_digitata_M_contig24487_3_2) or (L_digitata_M_contig442_1_1 and L_digitata_M_contig24487_3_2) or (L_digitata_M_contig54665_2_1) | -
prenyltransferase | prenyl diphosphate + 3-methylbut-3-en-1-yl diphosphate -> geranyl diphosphate + diphosphate | cytosol | - | (L_digitata_M_contig51793_1_1 and L_digitata_M_contig46018_1_1 and L_digitata_M_contig76208_1_1) or (L_digitata_M_contig22436_1_1) or (L_digitata_M_contig7171_5_1) or (L_digitata_M_contig5704_2_1) or (L_digitata_M_contig1825_1_1) or (L_digitata_M_contig13421_1_3) or (L_digitata_M_contig51793_1_1) or (L_digitata_M_contig137174_1_1) or (L_digitata_M_contig5701_2_1 and L_digitata_M_contig18157_2_1) or (L_digitata_M_contig24487_3_2) or (L_digitata_M_contig7922_2_2) or (L_digitata_M_contig7025_1_1) or (L_digitata_M_contig16494_1_1) or (L_digitata_M_contig3890_1_1) or (L_digitata_M_contig5701_2_1) or (L_digitata_M_contig14607_3_1) or (L_digitata_M_contig51793_1_1 and L_digitata_M_contig46018_1_1) or (L_digitata_M_contig1042_9_1) or (L_digitata_M_contig26328_1_1) or (L_digitata_M_contig22337_1_1) or (L_digitata_M_contig35085_1_1) or (L_digitata_M_contig3991_1_2) or (L_digitata_M_contig8962_4_1) or (L_digitata_M_contig23282_1_1) or (L_digitata_M_contig32_10_1) or (L_digitata_M_contig46856_1_1 and L_digitata_M_contig111619_2_1 and L_digitata_M_contig35488_1_1 and L_digitata_M_contig72582_1_1 and L_digitata_M_contig121099_1_1 and L_digitata_M_contig22337_1_1) or (L_digitata_M_contig2210_7_1) or (L_digitata_M_contig35085_1_1 and L_digitata_M_contig28930_1_1 and L_digitata_M_contig42379_1_1) or (L_digitata_M_contig4258_4_2) or (L_digitata_M_contig135058_1_1 and L_digitata_M_contig86773_1_1 and L_digitata_M_contig7171_5_1 and L_digitata_M_contig87852_1_1) or (L_digitata_M_contig148841_1_1 and L_digitata_M_contig16494_1_1 and L_digitata_M_contig83694_2_1 and L_digitata_M_contig99766_2_1 and L_digitata_M_contig126740_1_1) or (L_digitata_M_contig442_1_1 and L_digitata_M_contig24487_3_2) or (L_digitata_M_contig28930_1_1) or (L_digitata_M_contig42379_1_1) or (L_digitata_M_contig119588_1_1 and L_digitata_M_contig113169_1_1 and L_digitata_M_contig132528_1_1 and L_digitata_M_contig143210_1_1 and L_digitata_M_contig32_10_1) or (L_digitata_M_contig135058_1_1 and L_digitata_M_contig86773_1_1 and L_digitata_M_contig87852_1_1) or (L_digitata_M_contig46856_1_1 and L_digitata_M_contig72582_1_1 and L_digitata_M_contig121099_1_1 and L_digitata_M_contig111619_2_1) or (L_digitata_M_contig76208_1_1) or (L_digitata_M_contig18157_2_1) or (L_digitata_M_contig35085_1_1 and L_digitata_M_contig42379_1_1) or (L_digitata_M_contig23153_1_1) or (L_digitata_M_contig46856_1_1 and L_digitata_M_contig111619_2_1 and L_digitata_M_contig35488_1_1 and L_digitata_M_contig72582_1_1 and L_digitata_M_contig121099_1_1) or (L_digitata_M_contig2649_7_1) or (L_digitata_M_contig137174_1_1 and L_digitata_M_contig2210_7_1) or (L_digitata_M_contig34369_1_1) or (L_digitata_M_contig143210_1_1 and L_digitata_M_contig119588_1_1 and L_digitata_M_contig113169_1_1 and L_digitata_M_contig132528_1_1) or (L_digitata_M_contig126740_1_1 and L_digitata_M_contig83694_2_1) or (L_digitata_M_contig126740_1_1 and L_digitata_M_contig148841_1_1 and L_digitata_M_contig83694_2_1) or (L_digitata_M_contig113169_1_1) or (L_digitata_M_contig46018_1_1) or (L_digitata_M_contig126740_1_1 and L_digitata_M_contig148841_1_1 and L_digitata_M_contig99766_2_1 and L_digitata_M_contig83694_2_1) or (L_digitata_M_contig10365_1_1) or (L_digitata_M_contig145036_1_1) or (L_digitata_M_contig112936_1_1) or (L_digitata_M_contig53899_1_1) or (L_digitata_M_contig61028_2_1) | -
Geranyl-diphosphate:isopentenyl-diphosphate geranyltrans-transferase | geranyl diphosphate + 3-methylbut-3-en-1-yl diphosphate -> (2E,6E)-farnesyl diphosphate + diphosphate | cytosol | - | (L_digitata_M_contig5704_2_1) or (L_digitata_M_contig46856_1_1 and L_digitata_M_contig111619_2_1 and L_digitata_M_contig35488_1_1 and L_digitata_M_contig72582_1_1 and L_digitata_M_contig121099_1_1) or (L_digitata_M_contig16494_1_1) or (L_digitata_M_contig148841_1_1 and L_digitata_M_contig16494_1_1 and L_digitata_M_contig83694_2_1 and L_digitata_M_contig99766_2_1 and L_digitata_M_contig126740_1_1) or (L_digitata_M_contig46856_1_1 and L_digitata_M_contig111619_2_1 and L_digitata_M_contig35488_1_1 and L_digitata_M_contig72582_1_1 and L_digitata_M_contig121099_1_1 and L_digitata_M_contig22337_1_1) or (L_digitata_M_contig76208_1_1) or (L_digitata_M_contig51793_1_1) or (L_digitata_M_contig51793_1_1 and L_digitata_M_contig46018_1_1 and L_digitata_M_contig76208_1_1) or (L_digitata_M_contig126740_1_1 and L_digitata_M_contig83694_2_1) or (L_digitata_M_contig126740_1_1 and L_digitata_M_contig148841_1_1 and L_digitata_M_contig83694_2_1) or (L_digitata_M_contig46018_1_1) or (L_digitata_M_contig126740_1_1 and L_digitata_M_contig148841_1_1 and L_digitata_M_contig99766_2_1 and L_digitata_M_contig83694_2_1) or (L_digitata_M_contig51793_1_1 and L_digitata_M_contig46018_1_1) or (L_digitata_M_contig22337_1_1) or (L_digitata_M_contig22436_1_1) or (L_digitata_M_contig46856_1_1 and L_digitata_M_contig72582_1_1 and L_digitata_M_contig121099_1_1 and L_digitata_M_contig111619_2_1) | -

Genes: L_digitata_M_contig5704_2_1, L_digitata_M_contig46856_1_1, L_digitata_M_contig111619_2_1, L_digitata_M_contig35488_1_1, L_digitata_M_contig72582_1_1, L_digitata_M_contig121099_1_1, L_digitata_M_contig16494_1_1, L_digitata_M_contig148841_1_1, L_digitata_M_contig83694_2_1, L_digitata_M_contig99766_2_1, L_digitata_M_contig126740_1_1, L_digitata_M_contig22337_1_1, L_digitata_M_contig76208_1_1, L_digitata_M_contig51793_1_1, L_digitata_M_contig46018_1_1, L_digitata_M_contig22436_1_1, L_digitata_M_contig7171_5_1, L_digitata_M_contig1825_1_1, L_digitata_M_contig13421_1_3, L_digitata_M_contig137174_1_1, L_digitata_M_contig5701_2_1, L_digitata_M_contig18157_2_1, L_digitata_M_contig24487_3_2, L_digitata_M_contig7922_2_2, L_digitata_M_contig7025_1_1, L_digitata_M_contig3890_1_1, L_digitata_M_contig14607_3_1, L_digitata_M_contig1042_9_1, L_digitata_M_contig26328_1_1, L_digitata_M_contig35085_1_1, L_digitata_M_contig3991_1_2, L_digitata_M_contig8962_4_1, L_digitata_M_contig23282_1_1, L_digitata_M_contig32_10_1, L_digitata_M_contig2210_7_1, L_digitata_M_contig28930_1_1, L_digitata_M_contig42379_1_1, L_digitata_M_contig4258_4_2, L_digitata_M_contig135058_1_1, L_digitata_M_contig86773_1_1, L_digitata_M_contig87852_1_1, L_digitata_M_contig442_1_1, L_digitata_M_contig119588_1_1, L_digitata_M_contig113169_1_1, L_digitata_M_contig132528_1_1, L_digitata_M_contig143210_1_1, L_digitata_M_contig23153_1_1, L_digitata_M_contig2649_7_1, L_digitata_M_contig34369_1_1, L_digitata_M_contig10365_1_1, L_digitata_M_contig145036_1_1, L_digitata_M_contig112936_1_1, L_digitata_M_contig53899_1_1, L_digitata_M_contig61028_2_1, L_digitata_M_contig40809_1_1, L_digitata_M_contig5674_2_1, L_digitata_M_contig54665_2_1

Subsystem: all-trans-farnesol biosynthesis